Retinol metabolism in Cardinalis cardinalis

Class: Cofactor metabolism. Proteins placed by automatic annotation (unreviewed entries).

Member: NADP-retinol dehydrogenase (EC 1.1.1.300). Genes: Rdh10 (CARCAR_R03936, A0A7K5MS09)
  all-trans-retinol + NADP(+) = all-trans-retinal + NADPH + H(+) [RHEA:25033]
